Pathway: Necroptosis - Mauremys reevesii (Reeves's turtle)
KEGG pathway mrv04217
Organism: Mauremys reevesii (Reeves's turtle) (Eukaryotes > Animals > Reptiles > Testudines)
Genes are placed on KEGG's reference pathway by orthology. The organism may not use every step.
Class: Cellular Processes > Cell growth and death

Necroptosis is a programmed form of necrosis. It can be initiated by different stimuli, such as tumor necrosis factor (TNF), TNF-related apoptosis-inducing ligand (TRAIL), Fas ligand (FasL), interferon (IFN), LPS, viral DNA or RNA, DNA-damage agent and requires the kinase activity of receptor-interacting protein 1 (RIPK1) and RIPK3. Its execution involves ROS generation, calcium overload, the opening of the mitochondrial permeability transition pore, mitochondrial fission, inflammatory response and chromatinolysis. Necroptosis participates in many pathogenesis of diseases, including neurological diseases, retinal disorders, acute kidney injury, inflammatory diseases and microbial infections.

Interactions and regulation (reference wiring, genes placed by orthology)
  TNF activates LOC120400408.
  LOC120400408 activates TRADD.
  TRADD binds TRAF2 group (TRAF2, TRAF5, LOC120392446, LOC120392485) and RIPK1.
  TRAF2 group binds the complex of BIRC2/XIAP + SHARPIN/RBCK1/RNF31.
  The complex of BIRC2/XIAP + SHARPIN/RBCK1/RNF31 inhibits RIPK1 by ubiquitination.
  TNFSF10 activates 120397671 [TNFRSF10A_B]/120403085 [TNFRSF10A_B].
  120397671 [TNFRSF10A_B]/120403085 [TNFRSF10A_B] activates RIPK1.
  SHARPIN/RBCK1/RNF31 binds BIRC2/XIAP and SPATA2L/SPATA2/120384287 [SPATA2].
  SPATA2L/SPATA2/120384287 [SPATA2] activates CYLD group (CYLD, 120395122 [CYLD], 120379753 [CYLD], 120398869 [CYLD]).
  CYLD group activates RIPK1.
  RIPK1 activates RIPK3 by phosphorylation.
  RIPK3 activates CYBB.
  RIPK3 activates CAMK2B group (CAMK2B, CAMK2D, CAMK2G, CAMK2A), GLUD1/120370991 [GLUD1_2], GLUL/120386907 [glnA]/120381821 [glnA], PYGL/PYGM/PYGB and MLKL by phosphorylation.
  RIPK3 indirectly activates Calcium cation.
  RIPK3 indirectly activates SMPD1 and MAPK10/MAPK8/MAPK9.
  CYBB activates CAMK2B group.
  CAMK2B group indirectly activates the complex of SLC25A5 group (SLC25A5, SLC25A4, SLC25A31, SLC25A6) + VDAC1/VDAC2/VDAC3 + PPID.
  MAPK10/MAPK8/MAPK9 indirectly inhibits FTH1 group (FTH1, FTL, 120384207 [FTH1], 120384523 [FTH1], 120384524 [FTH1], 120384527 [FTH1], 120384539 [FTH1], 120384541 [FTH1], 120384542 [FTH1], 120384543 [FTH1], 120384546 [FTH1]).
  Calcium cation activates PLA2G4B group (PLA2G4B, PLA2G4A, LOC120392593, LOC120384955, LOC120404423, LOC120404471, LOC120404486, LOC120404503, LOC120404532, LOC120404546, LOC120405295, LOC120380092, LOC120380093, LOC120380100, LOC120380338, LOC120380930) and CAPN1 group (CAPN1, CAPN11, CAPN12, CAPN2).
  MLKL activates LOC120403840/LOC120403842/LOC120403845.
  LOC120403840/LOC120403842/LOC120403845 binds the complex of LOC120403206 group (LOC120403206, LOC120403207, LOC120403214, LOC120395022, LOC120395026, LOC120395027, LOC120404080) + 120387352 [CASP1].
  FADD binds CASP8/LOC120374760.
  CASP8/LOC120374760 inhibits CYLD group, RIPK1 and RIPK3.
  CFLAR inhibits CASP8/LOC120374760.
  The complex of VDAC1/VDAC2/VDAC3 + PPID binds SLC25A5 group.
  FASLG activates FAS.
  IFNG group (IFNG, LOC120407278, LOC120407284, LOC120407285, LOC120407286, LOC120407287, LOC120407288, LOC120407289, LOC120407291, LOC120407292, LOC120407293, LOC120407294, LOC120407295, LOC120407296, LOC120407297, LOC120407300, LOC120407302, LOC120407541, LOC120407717, LOC120408182) activates IFNAR1 group (IFNAR1, IFNGR1, IFNGR2, LOC120395610, LOC120379609).
  IFNAR1 group activates JAK1 group (JAK1, JAK2, JAK3, TYK2).
  JAK1 group activates STAT1 group (STAT1, STAT2, STAT3, STAT4, STAT6, LOC120392110, LOC120392261).
  STAT1 group induces expression of EIF2AK2 and RIPK1.
  RIPK1 indirectly inhibits SLC25A5 group.
  EIF2AK2 activates RIPK1.
  TLR4 activates TICAM2.
  TICAM2 activates TICAM1.
  TICAM1 activates RIPK3.
  IRF9 binds STAT1 group.
  USP21 activates RIPK1.
  SQSTM1 activates RIPK1.
  HSP90AA1/HSP90AB1 activates RIPK1 and RIPK3.
  ZBP1 activates RIPK3.
  TNFAIP3 inhibits RIPK3.
  PARP1 activates Calcium cation.
  CAPN1 group activates BID.
  BID activates LOC120388365/LOC120388370.
  LOC120388365/LOC120388370 activates AIFM1.
  TLR3 activates TICAM1.
  BCL2 inhibits LOC120388365/LOC120388370.
  HSP90AA1/HSP90AB1 activates MLKL.
  120403373 [H2A] group (120403373 [H2A], 120395647 [H2A], 120395695 [H2A], 120374059 [H2A], 120374068 [H2A], 120395746 [H2A], 120395747 [H2A], 120374077 [H2A], 120374087 [H2A], 120374089 [H2A], 120374094 [H2A], 120374213 [H2A], 120397136 [H2A], 120375699 [H2A], 120397727 [H2A], 120407063 [H2A], 120388622 [H2A], 120388702 [H2A], 120388703 [H2A], 120388956 [H2A], 120409086 [H2A], 120409181 [H2A], 120369952 [H2A]) binds the complex of AIFM1 + 120399014 [PPIA]/120368942 [PPIA].
  CHMP2B group (CHMP2B, CHMP4B, CHMP4C, CHMP6, VPS4A, VPS4B, CHMP1B, CHMP1A, CHMP5, CHMP7, LOC120393189, LOC120394314) binds MLKL.
  MLKL activates TRPM7.
  120387352 [CASP1] activates LOC120397289/LOC120399668.

Genes
  TNF (120392459): tumor necrosis factor isoform X1 [K03156]
  LOC120400408 (120400408): tumor necrosis factor receptor superfamily member 1A-like isoform X1 [K03158]
  TRADD (120384429): tumor necrosis factor receptor type 1-associated DEATH domain protein [K03171]
  LOC120392446 (120392446): TNF receptor-associated factor 2-like [K03173; EC 2.3.2.27]
  LOC120392485 (120392485): TNF receptor-associated factor 2-like [K03173; EC 2.3.2.27]
  TRAF2 (120386646): TNF receptor-associated factor 2 isoform X1 [K03173; EC 2.3.2.27]
  TRAF5 (120402445): TNF receptor-associated factor 5 isoform X1 [K09849]
  RIPK1 (120396472): receptor-interacting serine/threonine-protein kinase 1 isoform X1 [K02861; EC 2.7.11.1]
  BIRC2 (120371556): baculoviral IAP repeat-containing protein 2 [K16060]
  XIAP (120372466): E3 ubiquitin-protein ligase XIAP [K04725; EC 2.3.2.27]
  SHARPIN (120397349): sharpin [K10630; EC 2.3.2.31]
  RBCK1 (120380894): ranBP-type and C3HC4-type zinc finger-containing protein 1 isoform X1 [K10630; EC 2.3.2.31]
  RNF31 (120380881): E3 ubiquitin-protein ligase RNF31 [K11974; EC 2.3.2.31]
  120384287: uncharacterized protein LOC120384287 [K17595]
  SPATA2L (120384596): spermatogenesis-associated protein 2-like protein [K17595]
  SPATA2 (120381282): spermatogenesis-associated protein 2 isoform X1 [K17595]
  CYLD (120384494): ubiquitin carboxyl-terminal hydrolase CYLD isoform X1 [K08601; EC 3.4.19.12]
  120395122: ubiquitin carboxyl-terminal hydrolase CYLD-like [K08601; EC 3.4.19.12]
  120379753: ubiquitin carboxyl-terminal hydrolase CYLD-like [K08601; EC 3.4.19.12]
  120398869: ubiquitin carboxyl-terminal hydrolase CYLD-like [K08601; EC 3.4.19.12]
  FADD (120402879): FAS-associated death domain protein [K02373]
  CASP8 (120374759): caspase-8 isoform X1 [K04398; EC 3.4.22.61]
  LOC120374760 (120374760): caspase 8 [K04398; EC 3.4.22.61]
  CFLAR (120374824): LOW QUALITY PROTEIN: CASP8 and FADD-like apoptosis regulator [K04724]
  RIPK3 (120381149): receptor-interacting serine/threonine-protein kinase 3 isoform X1 [K08847; EC 2.7.11.1]
  CYBB (120395781): cytochrome b-245 heavy chain isoform X1 [K21421; EC 1.-.-.-]
  CAMK2B (120396927): calcium/calmodulin-dependent protein kinase type II subunit beta isoform X1 [K04515; EC 2.7.11.17]
  CAMK2D (120405867): calcium/calmodulin-dependent protein kinase type II subunit delta isoform X1 [K04515; EC 2.7.11.17]
  CAMK2G (120368697): calcium/calmodulin-dependent protein kinase type II subunit gamma isoform X1 [K04515; EC 2.7.11.17]
  CAMK2A (120369938): calcium/calmodulin-dependent protein kinase type II subunit alpha isoform X1 [K04515; EC 2.7.11.17]
  SLC25A5 (120372510): ADP/ATP translocase 2 [K05863]
  SLC25A4 (120406042): ADP/ATP translocase 1 [K05863]
  SLC25A31 (120406375): ADP/ATP translocase 4 isoform X1 [K05863]
  SLC25A6 (120381105): ADP/ATP translocase 3 isoform X1 [K05863]
  PPID (120406422): peptidyl-prolyl cis-trans isomerase D isoform X1 [K05864; EC 5.2.1.8]
  VDAC1 (120370470): voltage-dependent anion-selective channel protein 1 [K05862]
  VDAC2 (120368580): voltage-dependent anion-selective channel protein 2 isoform X1 [K15040]
  VDAC3 (120397042): voltage-dependent anion-selective channel protein 3 isoform X1 [K15041]
  120370991: glutamate dehydrogenase, mitochondrial-like isoform X1 [K00261; EC 1.4.1.3]
  GLUD1 (120409124): glutamate dehydrogenase 1, mitochondrial isoform X1 [K00261; EC 1.4.1.3]
  GLUL (120370624): glutamine synthetase [K01915; EC 6.3.1.2]
  120386907: glutamine synthetase [K01915; EC 6.3.1.2]
  120381821: glutamine synthetase-like [K01915; EC 6.3.1.2]
  PYGL (120403273): glycogen phosphorylase, liver form [K00688; EC 2.4.1.1]
  PYGM (120369030): glycogen phosphorylase, muscle form [K00688; EC 2.4.1.1]
  PYGB (120400963): glycogen phosphorylase, brain form isoform X1 [K00688; EC 2.4.1.1]
  MAPK10 (120405833): mitogen-activated protein kinase 10 isoform X1 [K04440; EC 2.7.11.24]
  MAPK8 (120368657): mitogen-activated protein kinase 8 isoform X1 [K04440; EC 2.7.11.24]
  MAPK9 (120369865): mitogen-activated protein kinase 9 isoform X1 [K04440; EC 2.7.11.24]
  120384207: ferritin heavy chain A-like [K00522; EC 1.16.3.1]
  120384523: ferritin heavy chain A-like isoform X1 [K00522; EC 1.16.3.1]
  120384524: ferritin heavy chain A-like [K00522; EC 1.16.3.1]
  120384527: ferritin heavy chain A-like [K00522; EC 1.16.3.1]
  120384539: ferritin heavy chain A-like isoform X1 [K00522; EC 1.16.3.1]
  120384541: ferritin heavy chain A-like [K00522; EC 1.16.3.1]
  120384542: ferritin heavy chain A [K00522; EC 1.16.3.1]
  120384543: ferritin heavy chain B-like isoform X1 [K00522; EC 1.16.3.1]
  120384546: ferritin heavy chain A-like [K00522; EC 1.16.3.1]
  FTH1 (120404773): ferritin heavy chain [K00522; EC 1.16.3.1]
  FTL (120388374): ferritin light chain [K00522; EC 1.16.3.1]
  LOC120392593 (120392593): cytosolic phospholipase A2 gamma-like [K16342; EC 3.1.1.4]
  PLA2G4B (120403377): LOW QUALITY PROTEIN: cytosolic phospholipase A2 beta [K16342; EC 3.1.1.4]
  LOC120384955 (120384955): cytosolic phospholipase A2 gamma-like [K16342; EC 3.1.1.4]
  LOC120404423 (120404423): cytosolic phospholipase A2 zeta-like [K16342; EC 3.1.1.4]
  LOC120404471 (120404471): LOW QUALITY PROTEIN: cytosolic phospholipase A2 epsilon-like [K16342; EC 3.1.1.4]
  LOC120404486 (120404486): cytosolic phospholipase A2 epsilon-like [K16342; EC 3.1.1.4]
  LOC120404503 (120404503): cytosolic phospholipase A2 epsilon-like [K16342; EC 3.1.1.4]
  LOC120404532 (120404532): cytosolic phospholipase A2 epsilon-like [K16342; EC 3.1.1.4]
  LOC120404546 (120404546): cytosolic phospholipase A2 epsilon-like [K16342; EC 3.1.1.4]
  LOC120405295 (120405295): cytosolic phospholipase A2 zeta-like isoform X1 [K16342; EC 3.1.1.4]
  LOC120380092 (120380092): cytosolic phospholipase A2 gamma-like [K16342; EC 3.1.1.4]
  LOC120380093 (120380093): cytosolic phospholipase A2 gamma-like [K16342; EC 3.1.1.4]
  LOC120380100 (120380100): cytosolic phospholipase A2 gamma-like [K16342; EC 3.1.1.4]
  LOC120380338 (120380338): cytosolic phospholipase A2 gamma-like [K16342; EC 3.1.1.4]
  LOC120380930 (120380930): cytosolic phospholipase A2 gamma-like [K16342; EC 3.1.1.4]
  PLA2G4A (120370232): cytosolic phospholipase A2 [K16342; EC 3.1.1.4]
  CAPN1 (120369426): calpain-1 catalytic subunit [K01367; EC 3.4.22.52]
  CAPN11 (120400983): calpain-11 [K01367; EC 3.4.22.52]
  CAPN12 (120388744): calpain-12 isoform X1 [K03853; EC 3.4.22.53]
  CAPN2 (120400953): calpain-2 catalytic subunit [K03853; EC 3.4.22.53]
  SMPD1 (120395263): sphingomyelin phosphodiesterase [K12350; EC 3.1.4.12]
  MLKL (120384303): mixed lineage kinase domain-like protein [K08849; EC 2.7.11.1]
  120388886: dynamin-1-like protein isoform X1 [K17065; EC 3.6.5.5]
  DNM1L (120368662): dynamin-1-like protein isoform X1 [K17065; EC 3.6.5.5]
  LOC120403840 (120403840): NACHT, LRR and PYD domains-containing protein 3-like [K12800]
  LOC120403842 (120403842): NACHT, LRR and PYD domains-containing protein 3-like isoform X1 [K12800]
  LOC120403845 (120403845): NACHT, LRR and PYD domains-containing protein 3-like [K12800]
  LOC120403206 (120403206): apoptosis-associated speck-like protein containing a CARD isoform X1 [K12799]
  LOC120403207 (120403207): apoptosis-associated speck-like protein containing a CARD [K12799]
  LOC120403214 (120403214): apoptosis-associated speck-like protein containing a CARD [K12799]
  LOC120395022 (120395022): caspase a-like [K12799]
  LOC120395026 (120395026): uncharacterized protein LOC120395026 [K12799]
  LOC120395027 (120395027): apoptosis-associated speck-like protein containing a CARD [K12799]
  LOC120404080 (120404080): apoptosis-associated speck-like protein containing a CARD [K12799]
  120387352: caspase-1-like isoform X1 [K01370; EC 3.4.22.36]
  LOC120397289 (120397289): interleukin-1 beta-like [K04519]
  LOC120399668 (120399668): interleukin-1 beta-like [K04519]
  LOC120393189 (120393189): charged multivesicular body protein 2a [K12191]
  LOC120394314 (120394314): charged multivesicular body protein 2a [K12191]
  CHMP2B (120395572): charged multivesicular body protein 2b [K12192]
  CHMP4B (120380651): charged multivesicular body protein 4b [K12194]
  CHMP4C (120396408): charged multivesicular body protein 4c [K24782]
  CHMP6 (120383791): charged multivesicular body protein 6 [K12195]
  VPS4A (120384841): vacuolar protein sorting-associated protein 4A [K12196]
  VPS4B (120399026): vacuolar protein sorting-associated protein 4B [K12196]
  CHMP1B (120372411): charged multivesicular body protein 1b [K12197]
  CHMP1A (120384554): charged multivesicular body protein 1a isoform X1 [K12197]
  CHMP5 (120398762): charged multivesicular body protein 5 isoform X1 [K12198]
  CHMP7 (120399336): charged multivesicular body protein 7 isoform X1 [K15053]
  TRPM7 (120373012): transient receptor potential cation channel subfamily M member 7 [K04982; EC 2.7.11.1]
  HMGB1 (120404875): high mobility group protein B1 isoform X1 [K10802]
  TNFSF10 (120372443): tumor necrosis factor ligand superfamily member 10 [K04721]
  120397671: tumor necrosis factor receptor superfamily member 10A-like isoform X1 [K04722]
  120403085: tumor necrosis factor receptor superfamily member 6-like [K04722]
  FASLG (120370739): tumor necrosis factor ligand superfamily member 6 [K04389]
  FAS (120368627): tumor necrosis factor receptor superfamily member 6 isoform X1 [K04390]
  LOC120407278 (120407278): interferon beta-2-like [K05414]
  LOC120407284 (120407284): interferon beta-like [K05414]
  LOC120407285 (120407285): interferon beta-like [K05414]
  LOC120407286 (120407286): interferon beta-like [K05414]
  LOC120407287 (120407287): interferon epsilon-like [K05414]
  LOC120407288 (120407288): interferon beta-like [K05414]
  LOC120407289 (120407289): interferon beta-like [K05414]
  LOC120407291 (120407291): interferon beta-like [K05414]
  LOC120407292 (120407292): interferon beta-like [K05414]
  LOC120407293 (120407293): interferon epsilon-like [K05414]
  LOC120407294 (120407294): interferon beta-like [K05414]
  LOC120407295 (120407295): interferon beta-like [K05414]
  LOC120407296 (120407296): interferon kappa-like [K05414]
  LOC120407297 (120407297): interferon epsilon-like [K05414]
  LOC120407300 (120407300): interferon beta-like [K05414]
  LOC120407302 (120407302): interferon beta-like [K05414]
  LOC120407541 (120407541): interferon beta-like [K05414]
  LOC120407717 (120407717): interferon beta-like [K05414]
  LOC120408182 (120408182): interferon epsilon-like [K05414]
  IFNG (120387499): interferon gamma [K04687]
  IFNAR1 (120406639): interferon alpha/beta receptor 1 isoform X1 [K05130]
  LOC120395610 (120395610): interferon alpha\/beta receptor 2-like [K05131]
  LOC120379609 (120379609): interferon alpha\/beta receptor 2-like isoform X1 [K05131]
  IFNGR1 (120400602): interferon gamma receptor 1 isoform X1 [K05132]
  IFNGR2 (120398127): interferon gamma receptor 2 isoform X1 [K05133]
  JAK1 (120369825): tyrosine-protein kinase JAK1 [K11217; EC 2.7.10.2]
  JAK2 (120407999): tyrosine-protein kinase JAK2 isoform X1 [K04447; EC 2.7.10.2]
  JAK3 (120391643): tyrosine-protein kinase JAK3 [K11218; EC 2.7.10.2]
  TYK2 (120390943): non-receptor tyrosine-protein kinase TYK2 [K11219; EC 2.7.10.2]
  STAT1 (120374631): signal transducer and activator of transcription 1-alpha/beta isoform X1 [K11220]
  STAT2 (120391254): signal transducer and activator of transcription 2 [K11221]
  STAT3 (120392259): signal transducer and activator of transcription 3 isoform X1 [K04692]
  STAT4 (120374670): signal transducer and activator of transcription 4 isoform X1 [K11222]
  LOC120392110 (120392110): signal transducer and activator of transcription 5B [K11224]
  LOC120392261 (120392261): signal transducer and activator of transcription 5B-like [K11224]
  STAT6 (120391151): signal transducer and activator of transcription 6 isoform X1 [K11225]
  IRF9 (120379815): interferon regulatory factor 9 [K04693]
  EIF2AK2 (120401970): interferon-induced, double-stranded RNA-activated protein kinase isoform X1 [K16195; EC 2.7.11.1]
  TLR4 (120386592): toll-like receptor 4 isoform X1 [K10160]
  TICAM2 (120407821): TIR domain-containing adapter molecule 2 [K05409]
  TICAM1 (120391899): TIR domain-containing adapter molecule 1 [K05842]
  TLR3 (120407044): toll-like receptor 3 [K05401]
  ZBP1 (120380931): Z-DNA-binding protein 1 [K12965]
  USP21 (120390404): ubiquitin carboxyl-terminal hydrolase 21 isoform X1 [K21634; EC 3.4.19.12]
  SQSTM1 (120370131): sequestosome-1 isoform X1 [K14381]
  HSP90AA1 (120404508): heat shock protein HSP 90-alpha [K04079]
  HSP90AB1 (120400383): heat shock protein HSP 90-beta [K04079]
  TNFAIP3 (120401872): tumor necrosis factor alpha-induced protein 3 [K11859; EC 3.4.19.12]
  PARP1 (120401815): poly [ADP-ribose] polymerase 1 [K24070; EC 2.4.2.30]
  BID (120408780): BH3-interacting domain death agonist isoform X1 [K04726]
  LOC120388365 (120388365): apoptosis regulator BAX-like isoform X1 [K02159]
  LOC120388370 (120388370): apoptosis regulator BAX-like isoform X1 [K02159]
  AIFM1 (120371667): apoptosis-inducing factor 1, mitochondrial isoform X1 [K04727; EC 1.-.-.-]
  120403373: late histone H2A.1-like [K11251]
  120395647: histone H2A-beta, sperm-like [K11251]
  120395695: late histone H2A.2.2-like [K11251]
  120374059: histone H2A.J [K11251]
  120374068: histone H2A.J [K11251]
  120395746: histone H2A-beta, sperm-like [K11251]
  120395747: late histone H2A.2.2-like [K11251]
  120374077: histone H2A.J [K11251]
  120374087: histone H2A type 2-C [K11251]
  120374089: histone H2A type 2-C [K11251]
  120374094: histone H2A type 2-C [K11251]
  120374213: histone H2A type 2-C-like [K11251]
  120397136: histone H2A-like [K11251]
  120375699: histone H2AX [K11251]
  120397727: histone H2A.V isoform X1 [K11251]
  120407063: histone H2A.Z isoform X1 [K11251]
  120388622: histone H2A.J-like [K11251]
  120388702: histone H2A.J-like [K11251]
  120388703: histone H2A type 2-C-like [K11251]
  120388956: histone H2A.J-like [K11251]
  120409086: histone H2A type 2-B [K11251]
  120409181: core histone macro-H2A.2 isoform X1 [K11251]
  120369952: core histone macro-H2A.1 isoform X1 [K11251]
  120399014: peptidyl-prolyl cis-trans isomerase A-like [K03767; EC 5.2.1.8]
  120368942: peptidyl-prolyl cis-trans isomerase A-like [K03767; EC 5.2.1.8]
  BCL2 (120398465): apoptosis regulator Bcl-2 isoform X1 [K02161]

Compounds on the reference map, across all species
ATP; Hydrogen peroxide; Calcium cation; N-Acylsphingosine; Arachidonate; Magnesium cation; Sphingosine; Sphingomyelin; N-Methyl-N'-nitro-N-nitrosoguanidine; Hydroxyl radical

Related pathways
  Alanine, aspartate and glutamate metabolism; Apoptosis
